MapMan bin: External stimuli response > biotic stress > pathogen effector > ETI (effector-triggered immunity) network > SOBER/TIPSY suppressor
Species: Galdieria sulphuraria
Database: MapMan bin assignment (Mercator4 X4, Ensembl Plants 39)
Identifier: 26.6.2.2.7
Parent bin: External stimuli response > biotic stress > pathogen effector > ETI (effector-triggered immunity) network

Genes assigned to this bin (1):
- Gasu_55430 (lysophospholipase II)
